Organism: Lotus japonicus
Source: MapMan bin assignment (MapMan store resource 543)

Genes assigned to this bin (4):
lotjagi3g1v0035100, lotjagi3g1v0139500, lotjagi4g1v0085300, lotjagi6g1v0276300

MapMan bin: Protein homeostasis > ubiquitin-proteasome system > ubiquitin-fold protein conjugation > ubiquitin conjugation (ubiquitylation) > ubiquitin-ligase E3 activities > RING-domain E3 ligase activities > E3 ubiquitin ligase (BRG)
Identifier: 19.2.2.1.4.3.11
Parent bin: Protein homeostasis > ubiquitin-proteasome system > ubiquitin-fold protein conjugation > ubiquitin conjugation (ubiquitylation) > ubiquitin-ligase E3 activities > RING-domain E3 ligase activities
